Organism: Lonicera japonica
Source: MapMan bin assignment (PLAZA 5.0)

Genes assigned to this bin (1):
- Lj1C36T4

MapMan bin: Protein translocation > peroxisome > importomer translocation system > receptor export system > Pex1-Pex6 subcomplex > component Pex6
Identifier: 23.4.1.5.1.2
Parent bin: Protein translocation > peroxisome > importomer translocation system > receptor export system > Pex1-Pex6 subcomplex
